Organism: Jiangella aurantiaca. Proteins placed by automatic annotation (unreviewed entries).

Sub-pathway: D-ribose 5-phosphate from beta-D-ribopyranose
Step 2 of 2: ribokinase (EC 2.7.1.15). Genes: rbsK (E1262_16705, A0A4R5A7S7)
  D-ribose + ATP = D-ribose 5-phosphate + ADP + H(+) [RHEA:13697]

Pathway: D-ribose degradation (carbohydrate metabolism) in Jiangella aurantiaca.
